Lipoprotein biosynthesis (N-acyl transfer) in Cryobacterium glaciale

Class: Protein modification. Proteins placed by automatic annotation (unreviewed entries).

Member: apolipoprotein N-acyltransferase (EC 2.3.1.269). Genes: lnt (E3O06_16135, A0A4R8US71), lnt (E3O06_02190, A0A4R8V548)
  N-terminal S-1,2-diacyl-sn-glyceryl-L-cysteinyl-[lipoprotein] + a glycerophospholipid = N-acyl-S-1,2-diacyl-sn-glyceryl-L-cysteinyl-[lipoprotein] + a 2-acyl-sn-glycero-3-phospholipid + H(+) [RHEA:48228]
